Organism: Lotus japonicus
Source: MapMan bin assignment (MapMan store resource 543)

Genes assigned to this bin (1):
- lotjagi1g1v0090500

MapMan bin: Vesicle trafficking > multi-pathway trafficking regulation > clathrin coated vesicle (CCV) machinery > AP-3 cargo adaptor complex > large subunit beta (AP3B)
Identifier: 22.5.1.4.2
Parent bin: Vesicle trafficking > multi-pathway trafficking regulation > clathrin coated vesicle (CCV) machinery > AP-3 cargo adaptor complex
